Pathway: Axon guidance - Trichosurus vulpecula (common brushtail)
KEGG pathway tvp04360
Organism: Trichosurus vulpecula (common brushtail) (Eukaryotes > Animals > Mammals > other Metatheria)
Projected from a reference pathway through KEGG orthologs, so not all of it need apply to this organism.
Class: Organismal Systems > Development and regeneration

Interactions and regulation (reference wiring, genes placed by orthology):
* NTNG1 binds LRRC4C.
* NTN1 activates DCC and the complex of DCC + UNC5B group (UNC5B, UNC5D, UNC5A, UNC5C).
* DCC activates PLCG1/PLCG2.
* DCC activates PTK2 by phosphorylation.
* DCC binds NCK1.
* NCK1 binds PAK1 group (PAK1, PAK2, PAK3, PAK5, PAK6).
* PTK2 activates FYN and SRC.
* SRC activates RAC1 group (RAC1, RAC2, RAC3, 118857595 [RAC1]).
* RAC1 group activates PAK1 group and ABLIM1/ABLIM3/ABLIM2.
* FYN activates RAC1 group.
* PLCG1/PLCG2 indirectly activates Calcium cation.
* Calcium cation activates PPP3CB group (PPP3CB, PPP3CC, PPP3CA, PPP3R1).
* PPP3CB group activates NFATC2/NFATC3/NFATC4 by dephosphorylation.
* RGMA activates NEO1.
* NEO1 activates PTK2.
* NEO1 binds ARHGEF12.
* PTK2 activates DCC and UNC5B group by phosphorylation.
* UNC5B group binds PTPN11/118840446 [PTPN11].
* SRC activates DCC and UNC5B group by phosphorylation.
* ROCK1/ROCK2 activates MYL5/MYL9/118853830 [MYL12] by phosphorylation.
* EFNA5 group (EFNA5, EFNA4, EFNA2, EFNA3, EFNA1) activates RASA1, FYN and EPHA1 group (EPHA1, EPHA2, EPHA3, EPHA4, EPHA6, EPHA8).
* EPHA1 group activates ABL1, RASA1 and NGEF.
* NGEF inhibits RAC1 group.
* RASA1 inhibits HRAS group (HRAS, NRAS, 118851647 [HRAS], 118830561 [KRAS], 118833361 [KRAS]).
* HRAS group indirectly activates MAPK3/MAPK1.
* ABL1 activates ENAH.
* EFNB1/EFNB2/EFNB3 activates EPHB1/EPHB2/EPHB4.
* EFNB1/EFNB2/EFNB3 binds RGS3.
* RGS3 inhibits GNAI2/GNAI1/GNAI3.
* EPHB1/EPHB2/EPHB4 activates ABL1, RASA1 and NGEF.
* CXCL12 activates CXCR4.
* CXCR4 activates GNAI2/GNAI1/GNAI3.
* SLIT1 activates ROBO2 and ROBO1.
* ROBO1 activates PAK1 group.
* PAK1 group activates RAC1 group.
* ROBO2 activates PAK1 group.
* SLIT2 activates ROBO2 and ROBO1.
* ROBO3 inhibits ROBO1.
* ABL1 activates ENAH, ROBO2 and ROBO1 by phosphorylation.
* SEMA3G group (SEMA3G, SEMA3F, SEMA3B, SEMA3D, SEMA3E, SEMA3C, SEMA3A) activates NRP1.
* L1CAM activates NRP1.
* FES activates PLXNA1/PLXNA2/PLXNA4 and DPYSL2 by phosphorylation.
* PLXNA1/PLXNA2/PLXNA4 activates RAC1 group.
* PLXNA1/PLXNA2/PLXNA4 binds NRP1.
* PAK1 group activates LIMK1/LIMK2 by phosphorylation.
* FYN activates PLXNA1/PLXNA2/PLXNA4 and CDK5 by phosphorylation.
* CDK5 activates DPYSL2 by phosphorylation.
* RHOD binds PLXNA1/PLXNA2/PLXNA4.
* GSK3B activates DPYSL2 by phosphorylation.
* SEMA4B group (SEMA4B, SEMA4G, SEMA4D, SEMA4C, SEMA4A, SEMA4F) activates PLXNB1/PLXNB3/PLXNB2.
* PLXNB1/PLXNB3/PLXNB2 inhibits RAC1 group and RRAS.
* PLXNB1/PLXNB3/PLXNB2 binds MET and ARHGEF12.
* SEMA7A activates PLXNC1 and ITGB1.
* ITGB1 indirectly activates PTK2.
* PTK2 indirectly activates MAPK3/MAPK1.
* SHH activates PTCH1 and BOC.
* PTCH1 activates SMO.
* SMO activates PRKCA.
* SMO indirectly activates Calcium cation.
* Calcium cation activates PRKCA.
* PRKCA activates ILK by phosphorylation.
* BOC activates SMO.
* SMO indirectly activates FYN/SRC by phosphorylation.
* WNT5A/WNT5B activates FZD3 and RYK.
* RYK indirectly activates Calcium cation.
* Calcium cation activates CAMK2G group (CAMK2G, CAMK2B, CAMK2A, CAMK2D).
* FZD3 indirectly activates Calcium cation.
* WNT4 activates FZD3.
* FZD3 indirectly activates PIK3CD group (PIK3CD, PIK3CB, PIK3CA, PIK3R2, PIK3R1, 118848204 [PIK3R1_2_3]).
* PIK3CD group indirectly activates PDPK1/118858781 [PDPK1].
* PDPK1/118858781 [PDPK1] indirectly activates the complex of PRKCZ + PARD6A/PARD6B/PARD6G + PARD3.
* The complex of PRKCZ + PARD6A/PARD6B/PARD6G + PARD3 inhibits GSK3B by phosphorylation.
* The complex of BMP7 + GDF7 activates the complex of BMPR1B + BMPR2.
* The complex of BMPR1B + BMPR2 activates LIMK1.
* TRPC1 group (TRPC1, TRPC3, TRPC4, TRPC6) activates BMPR2.
* PPP3CB group activates SSH1/SSH3/SSH2.
* PARD3 binds the complex of PRKCZ + PARD6A/PARD6B/PARD6G.

Genes:
* WNT4 (118835426): wingless-type MMTV integration site family, member 4 [K00408]
* WNT5A (118831581): wingless-type MMTV integration site family, member 5 [K00444]
* WNT5B (118852083): wingless-type MMTV integration site family, member 5 [K00444]
* PIK3CD (118835812): phosphatidylinositol-4,5-bisphosphate 3-kinase catalytic subunit alpha/beta/delta [K00922; EC 2.7.1.153]
* PIK3CB (118838362): phosphatidylinositol-4,5-bisphosphate 3-kinase catalytic subunit alpha/beta/delta [K00922; EC 2.7.1.153]
* PIK3CA (118845776): phosphatidylinositol-4,5-bisphosphate 3-kinase catalytic subunit alpha/beta/delta [K00922; EC 2.7.1.153]
* PLCG1 (118840765): phosphatidylinositol phospholipase C, gamma-1 [K01116; EC 3.1.4.11]
* CDK5 (118849491): cyclin-dependent kinase 5 [K02090; EC 2.7.11.22]
* FZD3 (118844306): frizzled 3 [K02329]
* PIK3R2 (118829571): phosphoinositide-3-kinase regulatory subunit alpha/beta/delta [K02649]
* 118848204: phosphoinositide-3-kinase regulatory subunit alpha/beta/delta [K02649]
* PIK3R1 (118852707): phosphoinositide-3-kinase regulatory subunit alpha/beta/delta [K02649]
* PRKCA (118849188): classical protein kinase C alpha type [K02677; EC 2.7.11.13]
* 118851647: GTPase HRas [K02833]
* HRAS (118853447): GTPase HRas [K02833]
* GSK3B (118838833): glycogen synthase kinase 3 beta [K03083; EC 2.7.11.26]
* CXCR4 (118838096): C-X-C chemokine receptor type 4 [K04189]
* PARD3 (118851823): (RefSeq) partitioning defective 3 homolog isoform X1 [K04237]
* PPP3CB (118830262): (RefSeq) serine/threonine-protein phosphatase 2B catalytic subunit beta isoform isoform X1 [K04348; EC 3.1.3.16]
* PPP3CC (118841495): (RefSeq) serine/threonine-protein phosphatase 2B catalytic subunit gamma isoform isoform X1 [K04348; EC 3.1.3.16]
* PPP3CA (118852891): (RefSeq) serine/threonine-protein phosphatase 2B catalytic subunit alpha isoform isoform X1 [K04348; EC 3.1.3.16]
* RASA1 (118829518): Ras GTPase-activating protein 1 [K04352]
* RAF1 (118831413): RAF proto-oncogene serine/threonine-protein kinase [K04366; EC 2.7.11.1]
* MAPK3 (118830980): mitogen-activated protein kinase 1/3 [K04371; EC 2.7.11.24]
* MAPK1 (118847476): mitogen-activated protein kinase 1/3 [K04371; EC 2.7.11.24]
* RAC1 (118834000): Ras-related C3 botulinum toxin substrate 1 [K04392]
* 118857595: Ras-related C3 botulinum toxin substrate 1 [K04392]
* PAK1 (118838343): p21-activated kinase 1 [K04409; EC 2.7.11.1]
* PAK2 (118836117): p21-activated kinase 2 [K04410; EC 2.7.11.1]
* ROCK1 (118847424): Rho-associated protein kinase 1 [K04514; EC 2.7.11.39]
* CAMK2G (118828014): calcium/calmodulin-dependent protein kinase (CaM kinase) II [K04515; EC 2.7.11.17]
* CAMK2B (118841496): calcium/calmodulin-dependent protein kinase (CaM kinase) II [K04515; EC 2.7.11.17]
* CAMK2A (118844613): calcium/calmodulin-dependent protein kinase (CaM kinase) II [K04515; EC 2.7.11.17]
* CAMK2D (118854006): calcium/calmodulin-dependent protein kinase (CaM kinase) II [K04515; EC 2.7.11.17]
* GNAI2 (118831208): guanine nucleotide-binding protein G(i) subunit alpha [K04630]
* GNAI1 (118851481): guanine nucleotide-binding protein G(i) subunit alpha [K04630]
* GNAI3 (118856281): guanine nucleotide-binding protein G(i) subunit alpha [K04630]
* BMPR2 (118846513): bone morphogenetic protein receptor type-2 isoform X1 [K04671; EC 2.7.11.30]
* TRPC1 (118845990): transient receptor potential cation channel subfamily C member 1 [K04964]
* TRPC3 (118853795): transient receptor potential cation channel subfamily C member 3 [K04966]
* TRPC4 (118838002): transient receptor potential cation channel subfamily C member 4 [K04967]
* TRPC6 (118837982): transient receptor potential cation channel subfamily C member 6 [K04969]
* MET (118850072): proto-oncogene tyrosine-protein kinase Met [K05099; EC 2.7.10.1]
* EPHA1 (118849876): Eph receptor A1 [K05102; EC 2.7.10.1]
* EPHA2 (118837788): Eph receptor A2 [K05103; EC 2.7.10.1]
* EPHA3 (118848273): Eph receptor A3 [K05104; EC 2.7.10.1]
* EPHA4 (118846376): Eph receptor A4 [K05105; EC 2.7.10.1]
* EPHA6 (118838711): Eph receptor A6 [K05107; EC 2.7.10.1]
* EPHA8 (118837846): Eph receptor A8 [K05109; EC 2.7.10.1]
* EPHB1 (118837105): Eph receptor B1 [K05110; EC 2.7.10.1]
* EPHB2 (118839182): Eph receptor B2 [K05111; EC 2.7.10.1]
* EPHB4 (118856973): Eph receptor B4 [K05113; EC 2.7.10.1]
* RYK (118839166): RYK receptor-like tyrosine kinase [K05128; EC 2.7.10.1]
* EFNA5 (118833553): ephrin-A [K05462]
* EFNA4 (118847579): ephrin-A [K05462]
* EFNA2 (118847602): ephrin-A [K05462]
* EFNA3 (118848394): ephrin-A [K05462]
* EFNA1 (118848567): ephrin-A [K05462]
* EFNB1 (118833314): ephrin-B [K05463]
* EFNB2 (118848413): ephrin-B [K05463]
* EFNB3 (118856006): ephrin-B [K05463]
* FYN (118856312): tyrosine-protein kinase Fyn [K05703; EC 2.7.10.2]
* SRC (118841931): tyrosine-protein kinase Src [K05704; EC 2.7.10.2]
* ITGB1 (118849907): integrin beta 1 [K05719]
* PTK2 (118833692): (RefSeq) focal adhesion kinase 1 isoform X1 [K05725; EC 2.7.10.2]
* PAK3 (118832952): p21-activated kinase 3 [K05733; EC 2.7.11.1]
* PAK6 (118828962): p21-activated kinase 6 [K05735; EC 2.7.11.1]
* PAK5 (118844317): p21-activated kinase 5 [K05736; EC 2.7.11.1]
* LIMK1 (118858355): LIM domain kinase 1 [K05743; EC 2.7.11.1]
* LIMK2 (118833929): LIM domain kinase 2 [K05744; EC 2.7.11.1]
* ENAH (118846310): enabled [K05746]
* SSH1 (118831192): (RefSeq) protein phosphatase Slingshot homolog 1 [K05766; EC 3.1.3.16, 3.1.3.48]
* SSH3 (118854428): (RefSeq) protein phosphatase Slingshot homolog 3 [K05766; EC 3.1.3.16, 3.1.3.48]
* SSH2 (118856474): (RefSeq) protein phosphatase Slingshot homolog 2 [K05766; EC 3.1.3.16, 3.1.3.48]
* PLCG2 (118843532): phosphatidylinositol phospholipase C, gamma-2 [K05859; EC 3.1.4.11]
* PARD6A (118844249): partitioning defective protein 6 [K06093]
* PARD6B (118844328): partitioning defective protein 6 [K06093]
* PARD6G (118856546): partitioning defective protein 6 [K06093]
* PTCH1 (118834828): patched 1 [K06225]
* SMO (118849747): smoothened [K06226]
* PPP3R1 (118843646): (RefSeq) calcineurin subunit B type 1 [K06268]
* ILK (118840388): integrin-linked kinase [K06272; EC 2.7.11.1]
* PDPK1 (118830969): 3-phosphoinositide dependent protein kinase-1 [K06276; EC 2.7.11.1]
* 118858781: 3-phosphoinositide dependent protein kinase-1 [K06276; EC 2.7.11.1]
* SEMA4B (118828645): semaphorin 4 [K06521]
* SEMA4G (118828949): semaphorin 4 [K06521]
* SEMA4D (118833569): semaphorin 4 [K06521]
* SEMA4C (118844931): semaphorin 4 [K06521]
* SEMA4A (118848327): semaphorin 4 [K06521]
* SEMA4F (118855469): semaphorin 4 [K06521]
* SEMA7A (118830332): semaphorin 7 [K06529]
* L1CAM (118833065): L1 cell adhesion molecule [K06550]
* PLXNC1 (118850569): plexin C [K06572]
* ABL1 (118843433): abelson tyrosine-protein kinase 1 [K06619; EC 2.7.10.2]
* NRP1 (118850279): neuropilin 1 [K06724]
* ROBO1 (118846234): roundabout, axon guidance receptor 1 [K06753]
* ROBO2 (118845476): roundabout, axon guidance receptor 2 [K06754]
* ROBO3 (118837480): roundabout, axon guidance receptor 3 [K06755]
* DCC (118853173): deleted in colorectal carcinoma [K06765]
* NEO1 (118829504): neogenin [K06766]
* PLXNA1 (118832267): plexin A [K06820]
* PLXNA2 (118848020): plexin A [K06820]
* PLXNA4 (118850813): plexin A [K06820]
* PLXNB1 (118830855): plexin B [K06821]
* PLXNB3 (118833086): plexin B [K06821]
* PLXNB2 (118852402): plexin B [K06821]
* SLIT1 (118829557): slit 1 [K06838]
* SLIT2 (118854866): slit 2 [K06839]
* SEMA3G (118831758): semaphorin 3 [K06840]
* SEMA3F (118831864): semaphorin 3 [K06840]
* SEMA3B (118831975): semaphorin 3 [K06840]
* SEMA3D (118849482): semaphorin 3 [K06840]
* SEMA3E (118850791): semaphorin 3 [K06840]
* SEMA3C (118851563): semaphorin 3 [K06840]
* SEMA3A (118851630): semaphorin 3 [K06840]
* SEMA5B (118835295): semaphorin 5 [K06841]
* SEMA5A (118848400): semaphorin 5 [K06841]
* SEMA6D (118828628): semaphorin 6 [K06842]
* SEMA6A (118833135): semaphorin 6 [K06842]
* SEMA6B (118834183): semaphorin 6 [K06842]
* SEMA6C (118856737): semaphorin 6 [K06842]
* NTN1 (118857040): netrin 1 [K06843]
* NTN3 (118831666): netrin 3 [K06844]
* 118832272: netrin 4 [K06845]
* NTN4 (118850491): netrin 4 [K06845]
* 118840446: tyrosine-protein phosphatase non-receptor type 11-like isoform X1 [K07293; EC 3.1.3.48]
* PTPN11 (118844772): (RefSeq) tyrosine-protein phosphatase non-receptor type 11 isoform X1 [K07293; EC 3.1.3.48]
* NCK1 (118838503): NCK adaptor protein 1 [K07365]
* ABLIM1 (118829964): actin-binding LIM protein [K07520]
* ABLIM3 (118841511): actin-binding LIM protein [K07520]
* ABLIM2 (118853411): actin-binding LIM protein [K07520]
* UNC5B (118829514): netrin receptor unc-5 [K07521]
* UNC5D (118842524): netrin receptor unc-5 [K07521]
* UNC5A (118843922): netrin receptor unc-5 [K07521]
* UNC5C (118855262): netrin receptor unc-5 [K07521]
* NTNG1 (118857129): netrin-G1 [K07522]
* LRRC4C (118852728): netrin-G1 ligand [K07523]
* RGS3 (118843564): regulator of G-protein signalling 3 [K07524]
* NGEF (118858728): neuronal guanine nucleotide exchange factor [K07525]
* FES (118830205): tyrosine-protein kinase Fes/Fps [K07527; EC 2.7.10.2]
* DPYSL2 (118841888): dihydropyrimidinase-related protein 2 [K07528]
* RHOD (118854485): Ras homolog gene family, member D [K07530]
* ARHGEF12 (118837810): Rho guanine nucleotide exchange factor 12 [K07532]
* 118830561: GTPase HRas-like [K07827]
* 118833361: ras-like protein [K07827]
* NRAS (118856865): GTPase NRas [K07828]
* RRAS (118838049): Ras-related protein R-Ras [K07829]
* RAC2 (118850340): Ras-related C3 botulinum toxin substrate 2 [K07860]
* RAC3 (118846319): Ras-related C3 botulinum toxin substrate 3 [K07861]
* CXCL12 (118828717): stromal cell-derived factor 1 [K10031]
* SHH (118852186): sonic hedgehog [K11988]
* MYL5 (118854906): myosin regulatory light chain 5 [K12753]
* MYL9 (118844460): myosin regulatory light chain 9 [K12755]
* 118853830: myosin regulatory light chain 12A-like [K12757]
* BMPR1B (118853846): bone morphogenetic protein receptor type-1B [K13578; EC 2.7.11.30]
* NTNG2 (118840859): netrin-G2 [K16359]
* BMP7 (118843802): bone morphogenetic protein 7 isoform X1 [K16621]
* NFATC2 (118844885): nuclear factor of activated T-cells, cytoplasmic 2 [K17332]
* NFATC3 (118841355): nuclear factor of activated T-cells, cytoplasmic 3 [K17333]
* NFATC4 (118828809): nuclear factor of activated T-cells, cytoplasmic 4 [K17334]
* ROCK2 (118842885): Rho-associated protein kinase 2 [K17388; EC 2.7.11.39]
* PRKCZ (118837708): atypical protein kinase C zeta type [K18952; EC 2.7.11.13]
* GDF7 (118845013): growth/differentiation factor 7 [K20013]
* BOC (118838963): brother of CDO [K20020]
* RGMA (118830329): repulsive guidance molecule A [K23096]
